Cytoskeleton organisation > microfilament network > actin polymerisation > actin capping protein heterodimer > component alpha
Ceratophyllum demersum, MapMan bin assignment (PLAZA 5.0)

Identifier: 20.2.2.7.1
Parent bin: Cytoskeleton organisation > microfilament network > actin polymerisation > actin capping protein heterodimer

Genes assigned to this bin (1):
- CDE02G3291
